Organism: Oryza alta
Source: MapMan bin assignment (PLAZA 5.0)

Genes assigned to this bin (2):
- GWHGAZTO004001
- GWHGAZTO056338

MapMan bin: Secondary metabolism > phenolics > flavonoid biosynthesis > anthocyanidins > dihydroflavonol 4-reductase
Identifier: 9.2.2.10.1
Parent bin: Secondary metabolism > phenolics > flavonoid biosynthesis > anthocyanidins
